2025493.29 (emmamglass/ProbioticsAndWomensHealth): Galactose metabolism
Organism: Blautia hominis
20 reactions and 56 genes.
The model file names no subsystems; reactions are grouped by the subsystem or pathway that their identifiers have in BiGG, VMH, KEGG or MetaCyc, so a group may be only a fragment of its pathway.
The model names genes by KEGG entries, such as bpro:PMF13cell1_00623. These are probably homologs, not this organism's own genes.

- Galactosylglycerol + H2O <=> Glycerol + Galactose in the cytosol. Galactosylglycerol Galactohydrolase (EC 3.2.1.22), encoded by bpro:PMF13cell1_00623 or byl:A4V09_21135 or bpro:PMF13cell1_01634 or bpro:PMF13cell1_01300 or hvo:HVO_B0343 or bpro:PMF13cell1_00611 or bpro:PMF13cell1_00855 or bpro:PMF13cell1_01656.
- Manninotriose + H2O <=> Galactose + Melibiose in the cytosol. Manninotriose Galactohydrolase (EC 3.2.1.22), encoded by bpro:PMF13cell1_00623 or byl:A4V09_21135 or bpro:PMF13cell1_01634 or bpro:PMF13cell1_01300 or hvo:HVO_B0343 or bpro:PMF13cell1_00611 or bpro:PMF13cell1_00855 or bpro:PMF13cell1_01656.
- Melibiitol + H2O <=> Sorbitol + Galactose in the cytosol. Melibiitol Galactohydrolase (EC 3.2.1.22), encoded by bpro:PMF13cell1_00623 or byl:A4V09_21135 or bpro:PMF13cell1_01634 or bpro:PMF13cell1_01300 or hvo:HVO_B0343 or bpro:PMF13cell1_00611 or bpro:PMF13cell1_00855 or bpro:PMF13cell1_01656.
- Epimelibiose + H2O <=> D-Mannose + Galactose in the cytosol. Epimelibiose Galactohydrolase (EC 3.2.1.22), encoded by bpro:PMF13cell1_00623 or byl:A4V09_21135 or bpro:PMF13cell1_01634 or bpro:PMF13cell1_01300 or hvo:HVO_B0343 or bpro:PMF13cell1_00611 or bpro:PMF13cell1_00855 or bpro:PMF13cell1_01656.
- Galactinol + H2O <=> Galactose + L-Inositol in the cytosol. 3-O-Alpha-D-Galactosyl-1D-Myo-Inositol Galactohydrolase (EC 3.2.1.22), encoded by bpro:PMF13cell1_00623 or byl:A4V09_21135 or bpro:PMF13cell1_01634 or bpro:PMF13cell1_01300 or hvo:HVO_B0343 or bpro:PMF13cell1_00611 or bpro:PMF13cell1_00855 or bpro:PMF13cell1_01656.
- ATP + Galactose <=> D-Galactose 1-phosphate + ADP + H+ in the cytosol. ATP:D-galactose 1-phosphotransferase (EC 2.7.1.6), encoded by bpro:PMF13cell1_00625 or bpro:PMF13cell1_04381 or bpro:PMF13cell1_01184.
- UDP-glucose + D-Galactose 1-phosphate <=> UDP-galactose + Glucose-1-phosphate in the cytosol. UDPglucose:alpha-D-galactose-1-phosphate uridylyltransferase (EC 2.7.7.12), encoded by bpro:PMF13cell1_04380.
- UDP-glucose <=> UDP-galactose in the cytosol. 4-epimerase (EC 5.1.3.2), encoded by ast:Asulf_02070 or bpro:PMF13cell1_05339.
- UDP-galactose <=> UDP-D-galacto-1,4-furanose in the cytosol. UDP-D-galactopyranose furanomutase (EC 5.4.99.9), encoded by blau:DQQ01_04725.
- Melibiose + H2O <=> alpha-D-Galactose + ALPHA-D-GLUCOSE in the cytosol. Melibiose Galactohydrolase (EC 3.2.1.22), encoded by bpro:PMF13cell1_00623 or byl:A4V09_21135 or bpro:PMF13cell1_01634 or bpro:PMF13cell1_01300 or hvo:HVO_B0343 or bpro:PMF13cell1_00611 or bpro:PMF13cell1_00855 or bpro:PMF13cell1_01656.
- Melitose + H2O <=> Sucrose + alpha-D-Galactose in the cytosol. R06070 (EC 3.2.1.-, 3.2.1.22), encoded by bpro:PMF13cell1_00623 or byl:A4V09_21135 or bpro:PMF13cell1_01634 or bpro:PMF13cell1_01300 or hvo:HVO_B0343 or bpro:PMF13cell1_00611 or bpro:PMF13cell1_00855 or bpro:PMF13cell1_01656.
- H2O + Sucrose <=> D-Fructose + ALPHA-D-GLUCOSE in the cytosol. Sucrose Alpha-Glucohydrolase (EC 3.2.1.10, 3.2.1.20, 3.2.1.26), encoded by hor:Hore_19090 or gsr:GS3922_12440 or bpro:PMF13cell1_01832 or gwc:GWCH70_0704 or byl:A4V09_03190 or byl:A4V09_02090 or bpro:PMF13cell1_05059 or bhan:CGC63_02540 or hor:Hore_03670 or hmn:HM131_20375 or blab:EYS05_06365 or aft:BBF96_01660 or bpro:PMF13cell1_02494 or bfg:BF638R_1401 or lpj:JDM1_2821 or bpro:PMF13cell1_01641 or byl:A4V09_16800.
- H2O + Stachyose <=> D-Fructose + Manninotriose in the cytosol. Stachyose Fructohydrolase (EC 3.2.1.26), encoded by byl:A4V09_03190 or bpro:PMF13cell1_05059 or bhan:CGC63_02540 or blab:EYS05_06365.
- H2O + Melitose <=> D-Fructose + Melibiose in the cytosol. Raffinose Fructohydrolase (EC 3.2.1.26), encoded by byl:A4V09_03190 or bpro:PMF13cell1_05059 or bhan:CGC63_02540 or blab:EYS05_06365.
- beta-Lactose + H2O <=> beta D-Galactose + ALPHA-D-GLUCOSE in the cytosol. Lactose galactohydrolase (EC 3.2.1.108), encoded by bth:BT_3293 or bpro:PMF13cell1_01278 or bpro:PMF13cell1_00861 or saca:FFV09_20810 or lrs:PX52LOC_03356 or alus:STSP2_02529 or palb:EJC50_17955 or bpro:PMF13cell1_00265 or byl:A4V09_17690 or rix:RO1_28140 or rix:RO1_28130 or grc:GI584_08315 or byl:A4V09_01530 or tsc:TSC_c19250 or acel:acsn021_08240 or pbk:Back11_57910 or bbi:BBIF_0507 or hhy:Halhy_4898 or mas:Mahau_2606.
- Stachyose + H2O <=> Melitose + alpha-D-Galactose in the cytosol. R03634 (EC 3.2.1.22), encoded by bpro:PMF13cell1_00623 or byl:A4V09_21135 or bpro:PMF13cell1_01634 or bpro:PMF13cell1_01300 or hvo:HVO_B0343 or bpro:PMF13cell1_00611 or bpro:PMF13cell1_00855 or bpro:PMF13cell1_01656.
- D-Tagatose 6-phosphate + ATP <=> D-Tagatose 1,6-biphosphate + ADP + H+ in the cytosol. ATP:D-tagatose-6-phosphate 1-phosphotransferase (EC 2.7.1.11, 2.7.1.144, 2.7.1.56), encoded by byl:A4V09_03215 or bpro:PMF13cell1_03252 or bpro:PMF13cell1_00586 or bpro:PMF13cell1_00233 or byl:A4V09_16885.
- CTP + D-Tagatose 6-phosphate <=> H+ + CDP + D-Tagatose 1,6-biphosphate in the cytosol. CTP:D-Tagatose 6-phosphate 1-phosphotransferase (EC 2.7.1.11), encoded by bpro:PMF13cell1_00586.
- ITP + D-Tagatose 6-phosphate <=> IDP + H+ + D-Tagatose 1,6-biphosphate in the cytosol. ITP:D-Tagatose 6-phosphate 1-phosphotransferase (EC 2.7.1.11), encoded by bpro:PMF13cell1_00586.
- UTP + D-Tagatose 6-phosphate <=> UDP + H+ + D-Tagatose 1,6-biphosphate in the cytosol. UTP:D-Tagatose 6-phosphate 1-phosphotransferase (EC 2.7.1.11), encoded by bpro:PMF13cell1_00586.